# Propanoate metabolism - Gluconobacter oxydans H24
KEGG pathway goh00640
Organism: Gluconobacter oxydans H24 (Prokaryotes > Bacteria > Alphaproteobacteria > Gluconobacter)
Genes are placed on KEGG's reference pathway by orthology. The organism may not use every step.
Class: Metabolism > Carbohydrate metabolism

Reactions:
  (Z)-But-2-ene-1,2,3-tricarboxylate <=> (2S,3R)-3-Hydroxybutane-1,2,3-tricarboxylate. (2S,3R)-3-Hydroxybutane-1,2,3-tricarboxylate <=> (Z)-But-2-ene-1,2,3-tricarboxylate + H2O (R04425, EC 4.2.1.99). Catalysed by aconitate hydratase A / 2-methylisocitrate dehydratase: B932_1560.
  Propanoyl-CoA <=> Propionyladenylate. Propionyladenylate + CoA <=> AMP + Propanoyl-CoA (R00926, EC 6.2.1.1, 6.2.1.17). Catalysed by acetyl-CoA synthetase: B932_3409; propionyl-CoA synthetase: B932_3183.
  Propionyladenylate <=> Propanoate. ATP + Propanoate <=> Diphosphate + Propionyladenylate (R01354, EC 6.2.1.1, 6.2.1.17). Catalysed by acetyl-CoA synthetase: B932_3409; propionyl-CoA synthetase: B932_3183.
  Enzyme N6-(dihydrolipoyl)lysine => Enzyme N6-(lipoyl)lysine. Enzyme N6-(dihydrolipoyl)lysine + NAD+ <=> Enzyme N6-(lipoyl)lysine + NADH + H+ (R07618, EC 1.8.1.4). Catalysed by dihydrolipoyl dehydrogenase: B932_2706.
  Propanoate <=> Propanoyl-CoA. Acetyl-CoA + Propanoate <=> Acetate + Propanoyl-CoA (R00928, EC 2.8.3.1). Catalysed by propionate CoA-transferase: B932_0663.
  Propanoate <=> Propanoyl phosphate. ATP + Propanoate <=> ADP + Propanoyl phosphate (R01353, EC 2.7.2.1). Catalysed by acetate kinase: B932_3032.
  3-Oxopropanoate <=> beta-Alanine. L-Alanine + 3-Oxopropanoate <=> Pyruvate + beta-Alanine (R00907, EC 2.6.1.18). Catalysed by beta-alanine--pyruvate transaminase: B932_1613.
  Acetyl-CoA => Malonyl-CoA. ATP + Acetyl-CoA + HCO3- <=> ADP + Orthophosphate + Malonyl-CoA (R00742, EC 6.4.1.2). Catalysed by acetyl-CoA carboxylase, biotin carboxylase subunit: B932_1938, B932_3048; acetyl-CoA carboxylase carboxyl transferase subunit alpha: B932_0280; acetyl-CoA carboxylase carboxyl transferase subunit beta: B932_0931.
  Methylglyoxal => Hydroxyacetone. Methylglyoxal + NADPH + H+ <=> Hydroxyacetone + NADP+ (R02528, EC 1.1.1.-). Catalysed by NADP-dependent alcohol dehydrogenase: B932_3361.
  (S)-Lactate <=> Lactoyl-CoA. Lactoyl-CoA + Propanoate <=> (S)-Lactate + Propanoyl-CoA (R01449, EC 2.8.3.1). Catalysed by propionate CoA-transferase: B932_0663.
